# Sgk3
Organism: Rattus norvegicus (translated from human by orthology)
Evidence: text mining, prediction, high-throughput screens or automatic expansion of pathway diagrams; not curated as such by hand
Identifier: M0R582

Text-mined or predicted regulation:
Transcription factors without a cited paper, each regulates transcription of Sgk3: A0A8I5ZMQ8, Ets1, Foxa1, Foxp1, Gata3, Hnf4a, Spi1, Tal1, Tfap2c [PAZAR, DoRothEA confidence D]; Creb3l1, Hes1, Kmt2a, Mbd3, Meis2, Mnt [ReMap, DoRothEA confidence D]